ANXA3
Organism: Homo sapiens
Evidence: text mining, prediction, high-throughput screens or automatic expansion of pathway diagrams; not curated as such by hand
Identifier: P12429
Protein name: Annexin A3

Text-mined or predicted regulation:
Transcription factors without a cited paper, each regulates transcription of ANXA3: ATF3, ATF7, CEBPG, ELF3, ESR2, FOSL1, FOXM1, HNF1B, IKZF1, IRF1, JUN, KLF4, KLF6, LYL1, MEIS2, NR1H2, OTX2, STAT2, TEAD1, TEAD4, ZEB2, ZNF584, ZNF589 [ReMap, DoRothEA confidence D]; BATF, BCL11A, EBF1, EP300, IRF4, MEF2A, MEF2C, NFKB1, PAX5, POU2F2, SMC3, SPI1, TCF12 [ENCODE-distal]; CTCF, EGR1, ESR1, FOXA1, GATA3, HNF4A, STAT1, TAL1, TFAP2C, VDR [PAZAR, DoRothEA confidence D]; FOS [PAZAR, ReMap, DoRothEA confidence B]; GATA2 [ENCODE-proximal, PAZAR, DoRothEA confidence D]; JUND [ENCODE-distal, ReMap, DoRothEA confidence D]